3-deoxy-D-manno-octulosonate biosynthesis in Rickettsia massiliae MTU5

Class: Carbohydrate biosynthesis. Proteins placed by automatic annotation (unreviewed entries).

Sub-pathway: 3-deoxy-D-manno-octulosonate from D-ribulose 5-phosphate
Step 2 of 3: 3-deoxy-8-phosphooctulonate synthase (EC 2.5.1.55). Genes: kdsA (RMA_0097, A8F0G9)
  D-arabinose 5-phosphate + phosphoenolpyruvate + H2O = 3-deoxy-alpha-D-manno-2-octulosonate-8-phosphate + phosphate [RHEA:14053]
